sucrose degradation III (sucrose invertase) in Corynebacterium pseudopelargi
Subsystem of Corynebacterium-Pseudopelargi (paromita98/RECONSTRUCTION-OF-GENOME-SCALE-METABOLIC-MODEL), a genome-scale metabolic model of Corynebacterium pseudopelargi. It holds 12 reactions and 3 genes.

reaction | equation | compartment | EC | gene rule | PMID
sucrose glucohydrolase | H2O + Sucrose -> D-Glucose + D-Fructose | cytosol | 3.2.1.26, 3.2.1.48 | NZ_CP033898_1_1523338_1524723 or NZ_CP033898_1_1995361_1993712 | -
ATP:D-glucose 6-phosphotransferase | D-Glucose + ATP -> H+ + ADP + D-glucose-6-phosphate | cytosol | 2.7.1.1, 2.7.1.2 | - | -
D-glucose-6-phosphate aldose-ketose-isomerase | D-glucose-6-phosphate <-> D-fructose-6-phosphate | cytosol | 5.3.1.9 | NZ_CP033898_1_1668844_1670478 | -
beta-D-Glucose 6-phosphate ketol-isomerase | beta-D-Glucose 6-phosphate <-> D-fructose-6-phosphate | cytosol | 5.3.1.9 | NZ_CP033898_1_1668844_1670478 | -
alpha-D-Glucose 6-phosphate ketol-isomerase | D-glucose-6-phosphate <-> beta-D-Glucose 6-phosphate | cytosol | 5.3.1.9 | NZ_CP033898_1_1668844_1670478 | -
ATP:D-fructose 6-phosphotransferase | ATP + D-Fructose -> H+ + ADP + D-fructose-6-phosphate | cytosol | 2.7.1.4 | - | -
ATP:D-fructose 6-phosphotransferase | ATP + D-Fructose -> H+ + ADP + 6-O-phosphonato-beta-D-fructofuranose | cytosol | 2.7.1.4 | - | -
alpha-D-Glucose 6-phosphate ketol-isomerase | 6-O-phosphonato-alpha-D-glucopyranose <-> 6-O-phosphonato-beta-D-fructofuranose | cytosol | 5.3.1.9 | NZ_CP033898_1_1668844_1670478 | -
ATP:beta-D-glucose 6-phosphotransferase | ATP + beta-D-Glucose -> H+ + ADP + beta-D-Glucose 6-phosphate | cytosol | 2.7.1.1, 2.7.1.2 | - | -
sucrose alpha-glucohydrolase | H2O + Sucrose -> ALPHA-D-GLUCOSE + FRUCTOSE | cytosol | 3.2.1.26, 3.2.1.48 | NZ_CP033898_1_1523338_1524723 | -
ATP:alpha-D-glucose 6-phosphotransferase | ATP + ALPHA-D-GLUCOSE -> H+ + ADP + 6-O-phosphonato-alpha-D-glucopyranose | cytosol | 2.7.1.1, 2.7.1.2 | - | -
ATP:D-fructose 6-phosphotransferase | ATP + FRUCTOSE -> H+ + ADP + 6-O-phosphonato-beta-D-fructofuranose | cytosol | 2.7.1.4 | - | -